Glyoxylate cycle in Pseudoduganella aquatica

Class: Carbohydrate metabolism. Proteins placed by automatic annotation (unreviewed entries).

Sub-pathway: (S)-malate from isocitrate
Step 2 of 2: malate synthase (EC 2.3.3.9). Genes: GTP77_24595 (A0A7X4HHF1)
  glyoxylate + acetyl-CoA + H2O = (S)-malate + CoA + H(+) [RHEA:18181]
